Scf00048.g5304 targets
Utricularia gibba, PlantRegMap

Method: promoter motif matches that lie in conserved elements or pass the FunTFBS conservation filter

Targets with a functional binding site (FunTFBS) (13):
Scf00025.g3269, Scf00052.g5634, Scf00066.g6573, Scf00078.g7230, Scf00094.g8150, Scf00094.g8151, Scf00097.g8302, Scf00121.g9500, Scf00244.g13636, Scf00506.g18766, Scf00541.g19227, Scf00586.g19797, Scf00669.g20658

Targets with a motif in a conserved element (15):
Scf00007.g1269, Scf00019.g2749, Scf00105.g8731, Scf00147.g10517, Scf00172.g11467, Scf00194.g12112, Scf00199.g12320, Scf00347.g15972, Scf00425.g17441, Scf00486.g18459, Scf00486.g18460, Scf00647.g20423, Scf00738.g21301, Scf00753.g21437, Scf01119.g23801
